RNA biosynthesis > organelle machinery > RNA polymerase activities > nuclear-encoded organellar RNA polymerase (NEP)
Tripterygium wilfordii, MapMan bin assignment (PLAZA 5.0)

Identifier: 15.6.1.1
Parent bin: RNA biosynthesis > organelle machinery > RNA polymerase activities

Genes assigned to this bin (5):
- TWI32G0698
- TWI32G0958
- TWI34G0346
- TWI60G1720
- TWI75G0928
